Organism: Rattus norvegicus (translated from human by orthology)

Regulation collected from pathway and interaction resources:
Phosphorylation at Ser16 by A6JJR8 [SIGNOR; PMID 8846784]
Phosphorylation at Thr208 by A6JJR8 [HPRD, KEA, PhosphoNetworks, PhosphoSite, RLIMS-P, Reactome, SIGNOR, dbPTM, phosphoELM; PMID 18669648, 7592979, 8846784, 14499342, 27898710]; Mapk1 [HPRD, KEA, PhosphoNetworks, PhosphoSite, SIGNOR, phosphoELM; PMID 8846784]; Mapk3 [HPRD, PhosphoSite, phosphoELM]; Mapk6 [HPRD, PhosphoSite, phosphoELM]; A6KRD4 [HPRD, PhosphoSite, phosphoELM]; Mapk7 [HPRD, PhosphoSite, phosphoELM]; Mapk15 [HPRD, PhosphoSite, phosphoELM]; Mapk8 [HPRD, PhosphoSite, phosphoELM]; D4A5V8 [HPRD, PhosphoSite, phosphoELM]; Nlk [HPRD, PhosphoSite, phosphoELM]; Nlkl1 [HPRD, PhosphoSite, phosphoELM]
Phosphorylation at Thr320 by A6JJR8 [HPRD, KEA, PhosphoNetworks, PhosphoSite, Reactome, SIGNOR, dbPTM, phosphoELM; PMID 7592979, 8846784, 16456544, 14499342]; Mapk1 [HPRD, KEA, PhosphoNetworks, PhosphoSite, SIGNOR, phosphoELM; PMID 8846784]; Mapk8 [HPRD, KEA, PhosphoSite, phosphoELM; PMID 17570479]; Mapk3 [HPRD, PhosphoSite, phosphoELM]; Mapk6 [HPRD, PhosphoSite, phosphoELM]; A6KRD4 [HPRD, PhosphoSite, phosphoELM]; Mapk7 [HPRD, PhosphoSite, phosphoELM]; Mapk15 [HPRD, PhosphoSite, phosphoELM]; D4A5V8 [HPRD, PhosphoSite, phosphoELM]; Nlk [HPRD, PhosphoSite, phosphoELM]; Nlkl1 [HPRD, PhosphoSite, phosphoELM]

Target: Mapkapk2
Identifier: Q80ZF4